Pyruvate metabolism in Virgibacillus senegalensis SK 1
Subsystem of AGORA2 Virgibacillus senegalensis SK 1, a genome-scale metabolic model of Virgibacillus senegalensis SK 1, version 2.01. It holds 13 reactions and 23 genes.

1. aldehyde dehydrogenase (aminoacetaldehyde, nad[c]) (AACGLYDH), EC 1.2.1.3
   Aminoacetaldehyde + H2O + NAD+ <=> Glycine + 2 H+ + NADH  (cytosol)
   Genes: BN1067_RS18060 or BN1067_RS01045 or BN1067_RS08870
   MetaNetX MNXR27865

2. Acetyl-CoA:carbon-dioxide ligase (ADP-forming) (ACCOACL), EC 6.4.1.2
   Acetyl-CoA + Carboxybiotin-carboxyl-carrier protein => Holocarboxylase (biotin covalent bound to Lys residue of apoC) + Malonyl-CoA  (cytosol)
   Genes: (BN1067_RS12995 or BN1067_RS11155) and (BN1067_RS11160 or BN1067_RS12995)
   MetaNetX MNXR48676

3. 2-Oxogluterate synthase (AKGS), EC 1.2.4.2, 1.8.1.4, 2.3.1.61
   CO2 + NADH + Succinyl-CoA => 2-Oxoglutarate + CoA + NAD+  (cytosol)
   Genes: BN1067_RS01005 or BN1067_RS01010
   MetaNetX MNXR595

4. alcohol dehydrogenase (glycerol) (ALCD19), EC 1.1.1.1
   D-Glyceraldehyde + H+ + NADH <=> Glycerol + NAD+  (cytosol)
   Genes: BN1067_RS00650 or BN1067_RS16185
   MetaNetX MNXR68334

5. alcohol dehydrogenase (butanol) (ALCD4), EC 1.1.1.-
   butanol + NAD+ <=> Butanal + H+ + NADH  (cytosol)
   Genes: unknown gene and BN1067_RS03450
   MetaNetX MNXR15352

6. Hydroxyacylglutathione Hydrolase (GLYOX), EC 3.1.2.6
   H2O + (R)-S-lactoylglutathionate(1-) => Reduced glutathione + H+ + D-lactate  (cytosol)
   Genes: BN1067_RS13195 or BN1067_RS12585
   Rhea 25248; KEGG R01736; MetaNetX MNXR100353

7. Malic Enzyme (NADP) (ME2), EC 1.1.1.40
   L-malate + NADP+ => CO2 + NADPH + Pyruvate  (cytosol)
   Genes: BN1067_RS11145
   Rhea 18256; KEGG R00216; MetaNetX MNXR101443

8. phosphoenolpyruvate carboxylase, reversible (PPCr), EC 4.1.1.31
   H+ + Oxaloacetate + phosphate <=> CO2 + H2O + Phosphoenolpyruvate  (cytosol)
   Genes: BN1067_RS01875
   MetaNetX MNXR4381

9. Dihydroxyacetone phosphotransferase (DHAPT), EC 2.7.1.121
   glycerone + Phosphoenolpyruvate => Dihydroxyacetone phosphate + Pyruvate  (cytosol)
   Genes: BN1067_RS08755 or BN1067_RS08755 or BN1067_RS08750 or BN1067_RS08745
   MetaNetX MNXR1539

10. Methylglyoxal Synthase (MGSA), EC 4.2.3.3
   Dihydroxyacetone phosphate => methylglyoxal + phosphate  (cytosol)
   Genes: BN1067_RS13760 or BN1067_RS13775
   Rhea 17940; KEGG R01016; MetaNetX MNXR101551

11. phosphotransacetylase (PTAr), EC 2.3.1.8
   Acetyl-CoA + phosphate <=> Acetyl phosphate + CoA  (cytosol)
   Genes: BN1067_RS06325
   MetaNetX MNXR4502

12. acetate kinase (ACKr), EC 2.7.2.1
   Acetate + ATP <=> Acetyl phosphate + ADP  (cytosol)
   Genes: BN1067_RS11045
   MetaNetX MNXR390

13. acylphosphatase (2) (ACYP_2), EC 3.6.1.7
   Acetyl phosphate + H2O => Acetate + H+ + phosphate  (cytosol)
   Genes: BN1067_RS14095
   MetaNetX MNXR461

Genes: BN1067_RS18060, BN1067_RS01045, BN1067_RS08870, BN1067_RS12995, BN1067_RS11155, BN1067_RS11160, BN1067_RS11045, BN1067_RS14095, BN1067_RS01005, BN1067_RS01010, BN1067_RS00650, BN1067_RS16185, BN1067_RS03450, BN1067_RS08755, BN1067_RS08750, BN1067_RS08745, BN1067_RS13195, BN1067_RS12585, BN1067_RS11145, BN1067_RS13760, BN1067_RS13775, BN1067_RS01875, BN1067_RS06325